Organism: Ananas comosus
Source: MapMan bin assignment (PLAZA 5.0)

Genes assigned to this bin (2):
- Aco011661
- Aco021270

MapMan bin: Cell cycle organisation > mitosis and meiosis > sister chromatid separation > cohesin loading > adherin-recruiting kinase (CDC7)
Identifier: 13.3.4.2.2
Parent bin: Cell cycle organisation > mitosis and meiosis > sister chromatid separation > cohesin loading
